# RNA processing > pre-mRNA splicing > spliceosome assembly and disassembly > Intron-Lariat Spliceosome (ILS) complex > component ILP1

Organism: Olea europaea
Source: MapMan bin assignment (PLAZA 5.0)

Genes assigned to this bin (2):
- Oeu041360.1
- Oeu041359.1

Identifier: 16.2.7.3.1
Parent bin: RNA processing > pre-mRNA splicing > spliceosome assembly and disassembly > Intron-Lariat Spliceosome (ILS) complex
